Isopentenyl diphosphate biosynthesis via mevalonate pathway in Caldibacillus thermoamylovorans

Class: Isoprenoid biosynthesis. Proteins placed by automatic annotation (unreviewed entries).

Other members. Genes: BT1A1_0375 (A0A090IQ95), BT1A1_0373 (A0A090KNH8)
